Acylcarnitine (3Z,9Z)-hexadeca-3,9-dienedioylcarnitine (SMP0124282, PW125738)

Organism: Homo sapiens
Category: Metabolite Pathway / Metabolic

Description
(3Z,9Z)-hexadeca-3,9-dienedioylcarnitine is an acylcarnitine. The general role of acylcarnitines is to transport acyl-groups, organic acids and fatty acids, from the cytoplasm into the mitochondria so that they can be broken down to produce energy. As part of this process, (3Z,9Z)-hexadeca-3,9-dienedioic acid is first transported into the cell via the long-chain fatty acid transport protein 1 (FATP1). Once inside the cell it undergoes a reaction to form an acyl-CoA derivative called (3Z,9Z)-hexadeca-3,9-dienedioyl-CoA. This reaction is facilitated by the long-chain fatty-acid CoA ligase 1 protein, which adds a CoA moiety to appropriate acyl groups. Many acyl-CoA groups will then further react with other zwitterionic compounds such as carnitine (to form acylcarnitines) and amino acids (to form acyl amides). The carnitine needed to form acylcarnitines inside the cell is transported into the cell by the organic cation/carnitine transporter 2. In forming an acylcarnitine derivative, (3Z,9Z)-hexadeca-3,9-dienedioyl-CoA reacts with L-carnitine to form (3Z,9Z)-hexadeca-3,9-dienedioylcarnitine. This reaction is catalyzed by carnitine O-palmitoyltransferase. This enzyme resides in the mitochondrial outer membrane. While this reaction takes place, the (3Z,9Z)-hexadeca-3,9-dienedioylcarnitine is moved into the mitochondrial intermembrane space. Following the reaction, the newly synthesized acylcarnitine is transported into the mitochondrial matrix by a mitochondrial carnitine/acylcarnitine carrier protein found in the mitochondrial inner membrane. Once in the matrix, (3Z,9Z)-hexadeca-3,9-dienedioylcarnitine can react with the carnitine O-palmitoyltransferase 2 enzyme found in the mitochondrial inner membrane to once again form (3Z,9Z)-hexadeca-3,9-dienedioyl-CoA and L-carnitine. (3Z,9Z)-hexadeca-3,9-dienedioyl-CoA then enters into the mitochondrial beta-oxidation pathway to form aceytl-CoA. Acetyl-CoA can go on to enter the TCA cycle, or it can react with L-carnitine to form L-acetylcarnitine in a reaction catalyzed by Carnitine O-acetyltransferase. This reaction can occur in both directions, and L-acetylcarnitine and CoA can react to form acetyl-CoA and L-carnitine in certain circumstances. Finally, acetyl-CoA in the cytosol can be catalyzed by acetyl-CoA carboxylase 1 to form malonyl-CoA, which inhibits the action of carnitine O-palmitoyltransferase 1, thereby preventing (3Z,9Z)-hexadeca-3,9-dienedioylcarnitine from forming and thereby preventing it from being transported into the mitochondria.

Reactions among these elements
1. Malonyl-CoA => Acetyl-CoA + Carbon dioxide; catalysed by Malonyl-CoA decarboxylase, mitochondrial (MLYCD)
2. Acetyl-CoA + L-Carnitine <=> L-Acetylcarnitine + Coenzyme A; catalysed by Carnitine O-acetyltransferase (CRAT)
3. L-Acetylcarnitine + L-Carnitine => Acetyl-CoA + Coenzyme A; catalysed by Carnitine O-acetyltransferase (CRAT)
4. Acetyl-CoA => Malonyl-CoA; catalysed by Acetyl-CoA carboxylase 1 (ACACA)

Proteins
Carnitine O-palmitoyltransferase 1, liver isoform (CPT1A, P50416); Long-chain fatty acid transport protein 1 (SLC27A1, Q6PCB7); Mitochondrial carnitine/acylcarnitine carrier protein (SLC25A20, O43772); Long-chain-fatty-acid--CoA ligase 1 (ACSL1, P33121); Acetyl-CoA carboxylase 1 (ACACA, Q13085); Malonyl-CoA decarboxylase, mitochondrial (MLYCD, O95822); Carnitine O-palmitoyltransferase 2, mitochondrial (CPT2, P23786); Carnitine O-acetyltransferase (CRAT, P43155); Transporter

Genes in the diagram
SLC22A5

Compounds and other labels in the diagram
Acetyl-CoA; Adenosine monophosphate; Adenosine triphosphate; Biotin; Carbon dioxide; Coenzyme A; Fatty Acids; L-Acetylcarnitine; L-Carnitine; Magnesium; Malonyl-CoA; Manganese; Pyrophosphate

References
PMID 1607358, PMID 8584017, PMID 14702039, PMID 12189492, PMID 7892212